Organism: Sphingomonas lenta. Proteins placed by automatic annotation (unreviewed entries).

Sub-pathway: glycolate from 2-phosphoglycolate
Step 1 of 1: phosphoglycolate phosphatase (EC 3.1.3.18). Genes: gph (CKY28_04095, A0A2A2SGZ3)
  2-phosphoglycolate + H2O = glycolate + phosphate [RHEA:14369]

Pathway: glycolate biosynthesis (organic acid metabolism) in Sphingomonas lenta.
